One subsystem of EMBL GEMs Amycolatopsis xylanica CPCC 202699, a genome-scale metabolic model of Amycolatopsis xylanica CPCC 202699: 111 reactions and 118 genes.
The model file names no subsystems; reactions are grouped by the subsystem or pathway that their identifiers have in BiGG, VMH, KEGG or MetaCyc, so a group may be only a fragment of its pathway.

- (S)-Propane-1,2-diol [extracellular space] ⇌ (S)-Propane-1,2-diol [cytosol]. S-Propane-1,2-diol facilitated transport, no gene assigned.
- H2O + 2-Hydroxyhepta-2-4-dienedioate → 2,4-Dihydroxyhept-2-enedioate in the cytosol. 2hh24dd hydratase, encoded by WP_091293112.1 or WP_091296224.1.
- 2,4-Dihydroxyhept-2-enedioate → Pyruvate + Succinic semialdehyde in the cytosol. 2,4-dihydroxyhept-2-ene-1,7-dioic acid aldolase (EC 4.1.2.52), encoded by WP_091293114.1.
- 2-Dehydro-3-deoxy-D-galactonate 6-phosphate ⇌ Glyceraldehyde 3-phosphate + Pyruvate in the cytosol. 2-dehydro-3-deoxy-6-phosphogalactonate aldolase (EC 4.1.2.55), no gene assigned.
- Methylisocitrate ⇌ Pyruvate + Succinate in the cytosol. Methylisocitrate lyase (EC 4.1.3.30), encoded by WP_091286460.1 or WP_091288066.1 or WP_091296904.1.
- Succinyl-CoA + 3-Methylbutanoic acid ⇌ Succinate + Isovaleryl-CoA in the cytosol. 3-oxoacid CoA-transferase (Succinyl-CoA: 3-methylbutanoate), no gene assigned.
- 4-Methyl-2-oxopentanoate + CoA + Ferredoxin (oxidized form 4:2) ⇌ CO2 + H+ + Isovaleryl-CoA + Ferredoxin (reduced form 4:2) in the cytosol. 4-methyl-2-oxopentaoate dehydrogenase (ferredoxin), no gene assigned.
- (S)-3-Methyl-2-oxopentanoate + CoA + Ferredoxin (oxidized form 4:2) ⇌ CO2 + H+ + 2-Methylbutanoyl-CoA + Ferredoxin (reduced form 4:2) in the cytosol. 3-methyl-2-oxopentanoate dehydrogenase (ferredoxin), no gene assigned.
- 3-hydroxycinnamic acid + H+ + NADH + O2 → 2,3-dihydroxicinnamic acid + H2O + NAD+ in the cytosol. 3-hydroxycinnamate hydroxylase (EC 1.14.13.127), encoded by WP_091294134.1.
- 2,3-dihydroxicinnamic acid + O2 → H+ + 2-hydroxy-6-ketononatrienedioate in the cytosol. 2,3-dihydroxycinnamate 1,2-dioxygenase (EC 1.13.11.16), no gene assigned.
- H2O + 2-hydroxy-6-ketononatrienedioate → Fumarate + H+ + 2-Oxopent-4-enoate in the cytosol. 2-hydroxy-6-ketononotrienedioate hydrolase (EC 3.7.1.14), encoded by WP_091292098.1.
- H2O + 2-Oxopent-4-enoate → 4-Hydroxy-2-oxopentanoate in the cytosol. 2-oxopent-4-enoate hydratase (EC 4.2.1.80), encoded by WP_091288185.1 or WP_091293112.1.
- 4-Hydroxy-2-oxopentanoate → Acetaldehyde + Pyruvate in the cytosol. 4-hydroxy-2-oxopentanoate aldolase (EC 4.1.3.39), encoded by WP_091295308.1.
- Acetaldehyde + H2O + NAD+ → Acetate + 2 H+ + NADH in the cytosol. Aldehyde dehydrogenase (acetaldehyde, NAD) (EC 1.2.1.5), encoded by WP_091287184.1 or WP_091287860.1 or WP_091288552.1 or WP_091290138.1 or WP_091300162.1.
- Acetaldehyde + H2O + NADP+ → Acetate + 2 H+ + NADPH in the cytosol. Aldehyde dehydrogenase (acetaldehyde, NADP) (EC 1.2.1.5), encoded by WP_091290138.1.
- 3-(3-hydroxy-phenyl)propionate + H+ + NADH + O2 → 3-(2,3-Dihydroxyphenyl)propanoate + H2O + NAD+ in the cytosol. 3-(3-hydroxy-phenyl)propionate hydroxylase (EC 1.14.13.127), encoded by WP_091294134.1.
- 3-(2,3-Dihydroxyphenyl)propanoate + O2 → H+ + 2-Hydroxy-6-oxonona-2,4-diene-1,9-dioate in the cytosol. 2,3-dihydroxypheylpropionate 1,2-dioxygenase (EC 1.13.11.16), no gene assigned.
- H2O + 2-Hydroxy-6-oxonona-2,4-diene-1,9-dioate → H+ + 2-Oxopent-4-enoate + Succinate in the cytosol. 2-hydroxy-6-ketonona-2,4-dienedioic acid hydrolase (EC 3.7.1.14), encoded by WP_091292098.1.
- 5-Dehydro-D-gluconate + H+ + NADPH ⇌ D-Gluconate + NADP+ in the cytosol. 5-dehydro-D-gluconate reductase (EC 1.1.1.69), encoded by WP_091289439.1.
- ATP + D-Gluconate → 6-Phospho-D-gluconate + ADP + H+ in the cytosol. Gluconokinase (EC 2.7.1.12), encoded by WP_091299284.1.
- Arbutin 6-phosphate + H2O → D-Glucose 6-phosphate + Hydroquinone in the cytosol. Arbutin 6-phosphate glucohydrolase (EC 3.2.1.86), encoded by WP_091288932.1 or WP_091290305.1 or WP_091299288.1.
- D-Glucose 1-phosphate ⇌ D-Glucose 6-phosphate in the cytosol. Phosphoglucomutase (EC 5.4.2.5), encoded by WP_091286924.1.
- D-Glucose 6-phosphate + UDPglucose → H+ + Alpha,alpha'-Trehalose 6-phosphate + UDP in the cytosol. Alpha,alpha-trehalose-phosphate synthase (UDP-forming) (EC 2.4.1.15), encoded by WP_091289039.1.
- H2O + Alpha,alpha'-Trehalose 6-phosphate → Phosphate + Trehalose in the cytosol. Trehalose-phosphatase (EC 3.1.3.12), encoded by WP_091286604.1 or WP_091288199.1.
- Trehalose ⇌ Maltose in the cytosol. Maltose trehalose isomerase (EC 5.4.99.16), no gene assigned.
- N-acetylmuramate 6-phosphate + H2O → N-Acetyl-D-glucosamine 6-phosphate + D-Lactate in the cytosol. N-acetylmuramate 6-phosphate hydrolase (EC 4.2.1.126), encoded by WP_091288304.1.
- N-Acetyl-D-glucosamine 6-phosphate + H2O → Acetate + D-Glucosamine 6-phosphate in the cytosol. N-acetylglucosamine-6-phosphate deacetylase (EC 3.5.1.25), encoded by WP_091288001.1 or WP_091288622.1.
- N-Acetyl-D-mannosamine 6-phosphate ⇌ N-Acetyl-D-glucosamine 6-phosphate in the cytosol. N-acetylmannosamine 6-phosphate epimerase (EC 5.1.3.9), no gene assigned.
- Methanol + NAD+ ⇌ Formaldehyde + H+ + NADH in the cytosol. Alcohol dehydrogenase (methanol) (EC 1.1.1.244), encoded by WP_091300256.1.
- D-Glyceraldehyde + H+ + NADH ⇌ Glycerol + NAD+ in the cytosol. Alcohol dehydrogenase (glycerol) (EC 1.1.1.72), encoded by WP_091296178.1 or WP_091300256.1.
- ATP + Glycerol → ADP + Glycerol 3-phosphate + H+ in the cytosol. Glycerol kinase (EC 2.7.1.30), encoded by WP_091294024.1.
- NAD+ + Butanol ⇌ Butanal + H+ + NADH in the cytosol. Alcohol dehydrogenase (butanol) (EC 1.1.1, 1.1.1.-), encoded by WP_091300256.1.
- Butanal + H2O + NAD+ → Butyrate (n-C4:0) + 2 H+ + NADH in the cytosol. Aldehyde dehydrogenase (butanal, NAD), encoded by WP_091287184.1.
- H2O + NAD+ + Phenylacetaldehyde ⇌ 2 H+ + NADH + Phenylacetic acid in the cytosol. Aldehyde dehydrogenase (phenylacetaldehyde, NAD) (EC 1.2.1.5), encoded by WP_091289147.1.
- ATP + CoA + Phenylacetic acid → AMP + Phenylacetyl-CoA + Diphosphate in the cytosol. Phenylacetate-CoA ligase (EC 6.2.1.30), encoded by WP_091286087.1 or WP_091286780.1 or WP_091294588.1 or WP_091296668.1.
- H+ + NADPH + O2 + Phenylacetyl-CoA → H2O + NADP+ + Ring 1,2-epoxyphenylacetyl-CoA in the cytosol. Ring 1,2-phenylacetyl-CoA epoxidase (NADPH), no gene assigned.
- Ring 1,2-epoxyphenylacetyl-CoA ⇌ 2-oxepin-2(3H)-ylideneacetyl-CoA in the cytosol. Ring 1,2-epoxyphenylacetyl-CoA isomerase (oxepin-CoA forming), encoded by WP_091294170.1.
- 2-oxepin-2(3H)-ylideneacetyl-CoA + 2 H2O + NADP+ → 3-oxo-5,6-dehydrosuberyl-CoA + 2 H+ + NADPH in the cytosol. Oxepin-CoA hydrolase/ 3-oxo-5,6-dehydrosuberyl-CoA semialdehyde dehydrogenase (NADP+), encoded by WP_091294584.1.
- 3-oxo-5,6-dehydrosuberyl-CoA + CoA → 2,3-dehydroadipyl-CoA + Acetyl-CoA in the cytosol. 3-oxo-5,6-dehydrosuberyl-CoA thiolase (EC 2.3.1.223), encoded by WP_091294170.1 and WP_091297190.1.
- 2,3-dehydroadipyl-CoA + H2O ⇌ (3S)-3-Hydroxyadipyl-CoA in the cytosol. 2,3-dehydroadipyl-CoA hydratase (EC 4.2.1.17), encoded by WP_091292177.1 or WP_091292299.1.
- (3S)-3-Hydroxyadipyl-CoA + NAD+ ⇌ H+ + NADH + 3-Oxoadipyl-CoA in the cytosol. 3-hydroxyadipyl-CoA dehydrogenase (NAD+) (EC 1.1.1.35), encoded by WP_091288386.1.
- H2O + NADP+ + Propanal → 2 H+ + NADPH + Propionate (n-C3:0) in the cytosol. Aldehyde dehydrogenase (propanal, NADP), encoded by WP_091290138.1.
- ATP + CoA + Propionate (n-C3:0) → ADP + Phosphate + Propanoyl-CoA in the cytosol. Acetate-CoA ligase (ADP-forming) (EC 6.2.1.13), encoded by WP_091300298.1.
- H2O + Oxaloacetate + Propanoyl-CoA → 2-Methylcitrate + CoA + H+ in the cytosol. 2-methylcitrate synthase (EC 2.3.3.5), no gene assigned.
- Phosphate + Propanoyl-CoA → CoA + Propanoyl phosphate in the cytosol. Phosphate acetyltransferase (EC 2.3.1.8), no gene assigned.
- ADP + Propanoyl phosphate ⇌ ATP + Propionate (n-C3:0) in the cytosol. Propionate kinase (EC 2.7.2.15), encoded by WP_091286604.1.
- Allantoate + 2 H+ + 2 H2O → CO2 + 2 Ammonium + (-)-Ureidoglycolate in the cytosol. Allantoate amidohydrolase (EC 3.5.3.9), encoded by WP_091289408.1 or WP_091295925.1.
- N-Acetyl-D-mannosamine + ATP → N-Acetyl-D-mannosamine 6-phosphate + ADP + H+ in the cytosol. N-acetyl-D-mannosamine kinase (EC 2.7.1.60), no gene assigned.
- L-Arabinose ⇌ L-Ribulose in the cytosol. L-arabinose isomerase (EC 5.3.1.4), encoded by WP_091285336.1.
- ATP + L-Ribulose → ADP + H+ + L-Ribulose 5-phosphate in the cytosol. L-ribulokinase (L-ribulose) (EC 2.7.1.16), encoded by WP_091285332.1 or WP_091298429.1.
- L-Ribulose 5-phosphate ⇌ D-Xylulose 5-phosphate in the cytosol. L-ribulose-phosphate 4-epimerase (EC 5.1.3.4), encoded by WP_091285334.1.
- L-Arginine + H2O → L-Citrulline + Ammonium in the cytosol. Arginine deiminase (EC 3.5.3.6), encoded by WP_091288986.1 or WP_091293454.1.
- L-ascorbate-6-phosphate + H2O → 3-keto-L-gulonate-6-phosphate + H+ in the cytosol. L-ascorbate 6-phosphate lactonase (EC 3.1.1.-), encoded by WP_091288554.1 or WP_091292105.1.
- 3-keto-L-gulonate-6-phosphate + H+ → CO2 + L-Xylulose 5-phosphate in the cytosol. 3-keto-L-gulonate 6-phosphate decarboxylase (EC 4.1.1.85), no gene assigned.
- L-Xylulose 5-phosphate → L-Ribulose 5-phosphate in the cytosol. L-xylulose 5-phosphate 3-epimerase (EC 5.1.3.22), encoded by WP_091285183.1.
- H2O + 6pgg c → D-Glucose 6-phosphate + D-Glucose in the cytosol. 6-phospho-beta-glucosidase, encoded by WP_091288932.1 or WP_091299288.1.
- D-Glucose ⇌ D-Fructose in the cytosol. Xylose isomerase (EC 5.3.1.5), encoded by WP_091291756.1.
- ATP + D-Fructose → ADP + D-Fructose 6-phosphate + H+ in the cytosol. Hexokinase (D-fructose:ATP) (EC 2.7.1.4), encoded by WP_091287996.1 or WP_091290046.1 or WP_091290568.1 or WP_091293145.1.
- D-Mannose 6-phosphate ⇌ D-Fructose 6-phosphate in the cytosol. Mannose-6-phosphate isomerase (EC 5.3.1.8), encoded by WP_091287612.1 or WP_091289774.1 or WP_091296931.1.
- H2O + Cyclic diguanosine monophosphate → H+ + 5-Phosphoguanylyl(3->5)guanosine in the cytosol. 3,5-cyclic-nucleotide phosphodiesterase, encoded by WP_091285917.1 or WP_091286118.1 or WP_091287890.1 or WP_091288430.1 or WP_091293229.1 or WP_091293537.1 or WP_091297269.1.
- Cytidine + H2O → Cytosine + D-Ribose in the cytosol. Cytidine hydrolase (EC 3.2.2.8), encoded by WP_091285763.1.
- ATP + D-Ribose → ADP + H+ + Alpha-D-Ribose 5-phosphate in the cytosol. Ribokinase (EC 2.7.1.15), encoded by WP_091288816.1.
- ATP + Deoxyribose → 2-Deoxy-D-ribose 5-phosphate + ADP + H+ in the cytosol. Deoxyribokinase (EC 2.7.1.15), encoded by WP_091288816.1.
- 2-Deoxy-D-ribose 5-phosphate → Acetaldehyde + Glyceraldehyde 3-phosphate in the cytosol. Deoxyribose-phosphate aldolase (EC 4.1.2.4), encoded by WP_091293959.1.
- 2-Deoxy-D-ribose 1-phosphate ⇌ 2-Deoxy-D-ribose 5-phosphate in the cytosol. Phosphopentomutase 2 (deoxyribose) (EC 5.4.2.7), no gene assigned.
- D-tartrate → H2O + Oxaloacetate in the cytosol. D(-)-tartrate dehydratase (EC 4.2.1.81), encoded by WP_091292198.1.
- Formyl-CoA + Oxalate ⇌ Formate + Oxalyl-CoA in the cytosol. Formyl-CoA Transferase (EC 2.8.3.16), encoded by WP_091285967.1.
- ATP + D-Fructose 1-phosphate → ADP + D-Fructose 1,6-bisphosphate + H+ in the cytosol. Fructose-1-phosphate kinase (EC 2.7.1.56), encoded by WP_091291320.1 or WP_091298023.1.
- D-Galactonate → 2-Dehydro-3-deoxy-D-galactonate + H2O in the cytosol. Galactonate dehydratase (EC 4.2.1.6), encoded by WP_091292804.1.
- 2-Dehydro-3-deoxy-D-galactonate + ATP → 2-Dehydro-3-deoxy-D-galactonate 6-phosphate + ADP + H+ in the cytosol. 2-dehydro-3-deoxygalactonokinase (EC 2.7.1.58), no gene assigned.
- H2O + Melibiose → D-Galactose + D-Glucose in the cytosol. A-galactosidase (melibiose) (EC 3.2.1.22), encoded by WP_091286151.1 or WP_091289399.1 or WP_091292801.1.
- ATP + D-Galactose ⇌ ADP + Alpha-D-Galactose 1-phosphate + H+ in the cytosol. Galactokinase (EC 2.7.1.6), encoded by WP_091296197.1.
- D-Glucarate → 5-Dehydro-4-deoxy-D-glucarate + H2O in the cytosol. Glucarate dehydratase (EC 4.2.1.40), encoded by WP_091285082.1.
- 5-Dehydro-4-deoxy-D-glucarate → 2-Hydroxy-3-oxopropanoate + Pyruvate in the cytosol. 5-dehydro-4-deoxyglucarate aldolase (EC 4.1.2.20), no gene assigned.
- Hydroxypyruvate ⇌ 2-Hydroxy-3-oxopropanoate in the cytosol. Hydroxypyruvate isomerase (EC 5.3.1.22), encoded by WP_091285985.1 or WP_091286879.1.
- 2-Hydroxy-3-oxopropanoate + H+ + NADH ⇌ (R)-Glycerate + NAD+ in the cytosol. Tartronate semialdehyde reductase (EC 1.1.1.60), encoded by WP_091285987.1 or WP_091286881.1.
- H+ + Hydroxypyruvate + NADH → (R)-Glycerate + NAD+ in the cytosol. Hydroxypyruvate reductase (NADH) (EC 1.1.1.81), encoded by WP_091292412.1 or WP_091297180.1.
- Myo-Inositol + NADP+ ⇌ H+ + NADPH + 2-Inosose in the cytosol. Ketoinositol reductase, encoded by WP_091294557.1.
- H2O + Lactose → D-Galactose + D-Glucose in the cytosol. B-galactosidase (EC 3.2.1.23), encoded by WP_091289926.1 or WP_091294996.1.
- H2O + Lactose → D-Galactose + D-Glucose in the periplasm. B-galactosidase (EC 3.2.1.23), encoded by WP_091294996.1.
- D-Malate + NAD+ → CO2 + NADH + Pyruvate in the cytosol. Malate decarboxylating oxidoreductase (decarboxylating) (EC 1.1.1.83), encoded by WP_091294801.1.
- H2O + Maltoheptaose → D-Glucose + Maltohexaose in the cytosol. Maltodextrin glucosidase (maltoheptaose) (EC 3.2.1.20), encoded by WP_091289399.1.
- H2O + Maltohexaose → D-Glucose + Maltopentaose in the cytosol. Maltodextrin glucosidase (maltohexaose) (EC 3.2.1.20), encoded by WP_091289399.1.
- H2O + Maltopentaose → D-Glucose + Maltotetraose in the cytosol. Maltodextrin glucosidase (maltopentaose) (EC 3.2.1.74), encoded by WP_091289399.1.
- H2O + Maltotetraose → D-Glucose + Maltotriose in the cytosol. Maltodextrin glucosidase (maltotetraose), encoded by WP_091289399.1.
- H2O + Maltotriose → D-Glucose + Maltose in the cytosol. Maltodextrin glucosidase (maltotriose) (EC 3.2.1.20), encoded by WP_091289399.1.
- Succinyl-CoA → (S)-Methylmalonyl-CoA in the cytosol. Methylmalonyl-CoA mutase, encoded by WP_091289519.1.
- (R)-Methylmalonyl-CoA ⇌ (S)-Methylmalonyl-CoA in the cytosol. Methylmalonyl-CoA epimerase (EC 5.1.99.1), encoded by WP_091289318.1 or WP_091296073.1.
- Succinyl-CoA → (R)-Methylmalonyl-CoA in the cytosol. Methylmalonyl-CoA mutase (EC 5.4.99.2), encoded by WP_091289519.1 or (WP_091289519.1 and WP_091294241.1) or (WP_091293999.1 and WP_091294001.1).
- 2-Phosphoglycolate + H2O → Glycolate + Phosphate in the cytosol. Phosphoglycolate phosphatase (EC 3.1.3.18), encoded by WP_091286924.1 or WP_091293139.1 or WP_091294724.1.
- Glycolate + Ubiquinone-8 → Glyoxylate + Ubiquinol-8 in the cytosol. Glycolate oxidase, encoded by WP_091288625.1.
- Glycolate + Menaquinone 8 → Glyoxylate + Menaquinol 8 in the cytosol. Glycolate oxidase, encoded by WP_091288625.1.
- 2-Demethylmenaquinone 8 + Glycolate → 2-Demethylmenaquinol 8 + Glyoxylate in the cytosol. Glycolate oxidase, encoded by WP_091288625.1.
- D-Mannose 1-phosphate ⇌ D-Mannose 6-phosphate in the cytosol. Phosphomannomutase (EC 5.4.2.8), encoded by WP_091287612.1 or WP_091290449.1 or WP_091293712.1 or WP_091293987.1.
- H2O + D-Mannose 6-phosphate → D-Mannose + Phosphate in the cytosol. Mannose 6-phosphate phosphatase, encoded by WP_091284933.1.
- ATP + D-Mannose → ADP + H+ + D-Mannose 6-phosphate in the cytosol. Hexokinase (D-mannose:ATP) (EC 2.7.1.7), encoded by WP_091290046.1.
- L-Rhamnose ⇌ L-Rhamnulose in the cytosol. L-rhamnose isomerase (EC 5.3.1.14), encoded by WP_091285827.1.
- ATP + L-Rhamnulose → ADP + H+ + L-Rhamnulose 1-phosphate in the cytosol. Rhamnulokinase (EC 2.7.1.5), encoded by WP_091285824.1.
- L-Rhamnulose 1-phosphate ⇌ Dihydroxyacetone phosphate + L-Lactaldehyde in the cytosol. Rhamnulose-1-phosphate aldolase (EC 4.1.2.19), no gene assigned.
- Dihydroxyacetone phosphate + H2O → Dihydroxyacetone + Phosphate in the cytosol. Alkaline phosphatase (EC 3.1.3.2), encoded by WP_091291389.1.
- H2O + L-Lactaldehyde + NAD+ → 2 H+ + L-Lactate + NADH in the cytosol. Lactaldehyde dehydrogenase (EC 1.2.1.22), encoded by WP_091287184.1 or WP_091290138.1 or WP_091296178.1 or WP_091299138.1.
- H2O + Sucrose → D-Fructose + D-Glucose in the cytosol. Sucrose hydrolyzing enzyme (EC 3.2.1.48), no gene assigned.
- 2-Oxoglutarate + O2 + Taurine → Aminoacetaldehyde + CO2 + H+ + Sulfite + Succinate in the cytosol. Taurine dioxygenase (EC 1.14.11.17), encoded by WP_091297803.1.
- UDPglucose ⇌ UDPgalactose in the cytosol. UDPglucose 4-epimerase (EC 5.1.3.2), encoded by WP_091287587.1 or WP_091290219.1 or WP_091292545.1 or WP_091293324.1 or WP_091293493.1 or WP_091296201.1 or WP_091298761.1.
- H2O + Uridine → D-Ribose + Uracil in the cytosol. Uridine hydrolase (EC 3.2.2.3), encoded by WP_091285763.1.
- D-Xylose ⇌ D-Xylulose in the cytosol. Xylose isomerase (EC 5.3.1.5), encoded by WP_091291756.1.
- ATP + D-Xylulose → ADP + H+ + D-Xylulose 5-phosphate in the cytosol. Xylulokinase (EC 2.7.1.17), encoded by WP_091293725.1.
- Gamma-glutamyl-gamma-butyraldehyde + H2O + NADP+ ⇌ Gamma-glutamyl-gamma aminobutyric acid + 2 H+ + NADPH in the cytosol. Gamma-glutamyl-gamma aminobutyric acid dehydrogenase (EC 1.2.1.-), encoded by WP_091287860.1 or WP_091300162.1.
- Gamma-glutamyl-gamma aminobutyric acid + H2O → 4-Aminobutanoate + L-Glutamate in the cytosol. Gamma-glutamyl-gamma-aminobutyric acid hydrolase (EC 3.5.1.94), no gene assigned.
- ATP + L-Glutamate + Putrescine → ADP + Gamma-glutamyl-putrescine + H+ + Phosphate in the cytosol. Gamma glutamyl putrescine synthase (EC 6.3.1.11), no gene assigned.
- Gamma-glutamyl-putrescine + H2O + O2 → Gamma-glutamyl-gamma-butyraldehyde + Hydrogen peroxide + Ammonium in the cytosol. Gamma glutamyl putrescine oxidase, encoded by WP_091288520.1.

Subsystem: Alternate Carbon Metabolism